Organism: Anthoceros agrestis
Source: MapMan bin assignment (PLAZA 5.0)

O-galactosyltransferase (1):
AagrBONN_evm.TU.Sc2ySwM_368.581

Subgroup 2 (1):
AagrBONN_evm.TU.Sc2ySwM_362.2822

MapMan bin: Cell wall organisation > cell wall proteins > hydroxyproline-rich glycoprotein activities > arabinogalactan-protein activities > arabinogalactan protein glycosylation
Identifier: 21.4.1.1.5
Parent bin: Cell wall organisation > cell wall proteins > hydroxyproline-rich glycoprotein activities > arabinogalactan-protein activities
Child terms with annotated genes: Cell wall organisation > cell wall proteins > hydroxyproline-rich glycoprotein activities > arabinogalactan-protein activities > arabinogalactan protein glycosylation > hydroxyproline O-galactosyltransferase (GALT) (1); Cell wall organisation > cell wall proteins > hydroxyproline-rich glycoprotein activities > arabinogalactan-protein activities > arabinogalactan protein glycosylation > hydroxyproline-O-galactosyltransferase (HPGT) (1)
